Organism: Daucus carota
Source: MapMan bin assignment (PLAZA 5.0)

Kinase (2):
DCAR_013779, DCAR_019613

MapMan bin: Coenzyme metabolism > phylloquinone biosynthesis > salvage phytyl-diphosphate biosynthesis
Identifier: 7.14.1
Parent bin: Coenzyme metabolism > phylloquinone biosynthesis
Child terms with annotated genes: Coenzyme metabolism > phylloquinone biosynthesis > salvage phytyl-diphosphate biosynthesis > phytyl-phosphate kinase (VTE6) (2)
